EMBL GEMs Cyclobacterium marinum DSM 745: Amino Acid Metabolism
Organism: Cyclobacterium marinum DSM 745
5 reactions and 4 genes.
The model file names no subsystems; reactions are grouped by the subsystem or pathway that their identifiers have in BiGG, VMH, KEGG or MetaCyc, so a group may be only a fragment of its pathway.

1. L-alanine dehydrogenase (ALAD_L), EC 1.4.1.1
   L-Alanine + H2O + Nicotinamide adenine dinucleotide → H+ + Nicotinamide adenine dinucleotide - reduced + Ammonium + Pyruvate  (cytosol)
   Genes: WP_014020584.1

2. Phenylacetate-CoA ligase (indoleacetate) (PACCOAL3)
   ATP + Coenzyme A + Indole 3 acetate → AMP + Diphosphate + S-2-(indol-3-yl)acetyl-CoA  (cytosol)

3. PUTA3, EC 1.2.1.88
   L-Glutamate 5-semialdehyde + H2O + Nicotinamide adenine dinucleotide → L-Glutamate + 2 H+ + Nicotinamide adenine dinucleotide - reduced  (cytosol)
   Genes: WP_014020662.1

4. Ornithine transacetylase (ORNTAC), EC 2.3.1.35
   N2-Acetyl-L-ornithine + L-Glutamate ⇌ N-Acetyl-L-glutamate + Ornithine  (cytosol)
   Genes: WP_014021908.1 or WP_041934497.1

5. Phosphoserine:homoserine phosphotransferase (STPT1)
   L-Homoserine + O-Phospho-L-serine → O-Phospho-L-homoserine + L-Serine  (cytosol)

Genes: WP_014020584.1, WP_014021908.1, WP_041934497.1, WP_014020662.1